A KEGG organism pathway
Organism: Sulfitobacter indolifex (Prokaryotes > Bacteria > Alphaproteobacteria > Sulfitobacter)
Projected from a reference pathway through KEGG orthologs, so not all of it need apply to this organism.

## Reaction sequence 1 (genes listed for only part of it)
Step 1: Catechol => cis,cis-Muconate. Reaction R00817. No gene is listed for this step.
Step 2: cis,cis-Muconate <=> (S)-5-Oxo-2,5-dihydrofuran-2-acetate. Reaction R06989. No gene is listed for this step.
Step 3: (S)-5-Oxo-2,5-dihydrofuran-2-acetate <=> 2-Oxo-2,3-dihydrofuran-5-acetate (R06990, EC 5.3.3.4). Catalysed by muconolactone D-isomerase: catC_1 (DSM14862_03391), catC_2 (DSM14862_03716).
Step 4: 2-Oxo-2,3-dihydrofuran-5-acetate => 3-Oxoadipate. 2-Oxo-2,3-dihydrofuran-5-acetate + H2O <=> 3-Oxoadipate (R02991, EC 3.1.1.24). Catalysed by 3-oxoadipate enol-lactonase: catD_1 (DSM14862_02351), catD_2 (DSM14862_03396), catD_3 (DSM14862_03711).

## Further reactions
  Cyclohexane-1-carboxylate => trans-4-Hydroxycyclohexanecarboxylate. Cyclohexane-1-carboxylate + 2 Reduced ferredoxin + Oxygen + 2 H+ <=> trans-4-Hydroxycyclohexanecarboxylate + 2 Oxidized ferredoxin + H2O (R13327, EC 1.14.15.40). Catalysed by 3-phenylpropionate/trans-cinnamate dioxygenase ferredoxin reductase component: fdr (DSM14862_00345); ferredoxin, 2Fe-2S: fdxE (DSM14862_01043).
  Catechol => 2-Hydroxymuconate semialdehyde. Catechol + Oxygen <=> 2-Hydroxymuconate semialdehyde (R00816, EC 1.13.11.2). Catalysed by catechol 2,3-dioxygenase: catE (DSM14862_02920).
  3-Oxoadipyl-CoA => Succinyl-CoA + Acetyl-CoA. Succinyl-CoA + Acetyl-CoA <=> CoA + 3-Oxoadipyl-CoA (R00829, EC 2.3.1.16, 2.3.1.174). Catalysed by acetyl-CoA acyltransferase: fadA_2 (DSM14862_02630); 3-oxoadipyl-CoA thiolase: pcaF_1 (DSM14862_00192), pcaF_4 (DSM14862_04296).
  3-Oxoadipate => Succinyl-CoA. 3-Oxoadipate + Acetyl-CoA <=> Acetoacetate + Succinyl-CoA (R13360, EC 2.3.1.318). Catalysed by 3-oxoadipate:acetyl-CoA acetyltransferase: kce_3 (DSM14862_03395), kce_5 (DSM14862_03964).
  2-Carboxy-2,5-dihydro-5-oxofuran-2-acetate <=> 2-Oxo-2,3-dihydrofuran-5-acetate. 2-Carboxy-2,5-dihydro-5-oxofuran-2-acetate <=> 2-Oxo-2,3-dihydrofuran-5-acetate + CO2 (R03470, EC 4.1.1.44). Catalysed by 4-carboxymuconolactone decarboxylase: DSM14862_01180.
  4-Hydroxybenzoyl-CoA => 4-Hydroxybenzoate. 4-Hydroxybenzoyl-CoA + H2O <=> 4-Hydroxybenzoate + CoA (R01301, EC 3.1.2.23). Catalysed by 4-hydroxybenzoyl-CoA thioesterase: DSM14862_04308.
  Pimeloyl-CoA => 6-Carboxyhex-2-enoyl-CoA. Pimeloyl-CoA + NAD+ <=> 6-Carboxyhex-2-enoyl-CoA + NADH + H+ (R05311, EC 1.3.1.62). Catalysed by pimeloyl-CoA dehydrogenase large subunit: DSM14862_02629; pimeloyl-CoA dehydrogenase small subunit: carC_1 (DSM14862_02628).
  3-Hydroxypimeloyl-CoA => 3-Oxopimeloyl-CoA. 3-Hydroxypimeloyl-CoA + NAD+ <=> 3-Oxopimeloyl-CoA + NADH + H+ (R05305, EC 1.1.1.35). Catalysed by 3-hydroxyacyl-CoA dehydrogenase / enoyl-CoA hydratase / 3-hydroxybutyryl-CoA epimerase: fadJ_1 (DSM14862_00578), fadJ_2 (DSM14862_00737); 3-hydroxyacyl-CoA dehydrogenase: fadB_1 (DSM14862_02631), fadB_2 (DSM14862_04301).
  3-Oxopimeloyl-CoA => Glutaryl-CoA. 3-Oxopimeloyl-CoA + CoA <=> Glutaryl-CoA + Acetyl-CoA (R05586, EC 2.3.1.16). Catalysed by acetyl-CoA acyltransferase: fadA_2.
  Glutaryl-CoA => Crotonoyl-CoA. Glutaryl-CoA + Electron-transferring flavoprotein <=> Crotonoyl-CoA + Reduced electron-transferring flavoprotein + CO2 (R02488, EC 1.3.8.6). Catalysed by glutaryl-CoA dehydrogenase: acdA_1 (DSM14862_00758).
  Crotonoyl-CoA => (S)-3-Hydroxybutanoyl-CoA. (S)-3-Hydroxybutanoyl-CoA <=> Crotonoyl-CoA + H2O (R03026, EC 4.2.1.17). Catalysed by 3-hydroxyacyl-CoA dehydrogenase / enoyl-CoA hydratase / 3-hydroxybutyryl-CoA epimerase: fadJ_1, fadJ_2.
  (S)-3-Hydroxybutanoyl-CoA => Acetoacetyl-CoA. (S)-3-Hydroxybutanoyl-CoA + NADP+ <=> Acetoacetyl-CoA + NADPH + H+ (R01976, EC 1.1.1.157). Catalysed by 3-hydroxybutyryl-CoA dehydrogenase: mmgB_1 (DSM14862_02952), mmgB_2 (DSM14862_03965).
  Acetoacetyl-CoA => Acetyl-CoA. 2 Acetyl-CoA <=> CoA + Acetoacetyl-CoA (R00238, EC 2.3.1.16, 2.3.1.9). Catalysed by acetyl-CoA C-acetyltransferase: fadA_2, thlA (DSM14862_00418), DSM14862_00579, phaA (DSM14862_00649), fadA_1 (DSM14862_00739), DSM14862_03028, bktB (DSM14862_03248), pcaF_2 (DSM14862_03347), pcaF_3 (DSM14862_03760).
  3-Sulfocatechol => 2-Hydroxymuconate. 3-Sulfocatechol + Oxygen + H2O <=> 2-Hydroxymuconate + Sulfite (R07795, EC 1.13.11.2). Catalysed by catechol 2,3-dioxygenase: catE.

## Compounds on the reference map, across all species
Pyruvate; Acetyl-CoA; Oxaloacetate; Acetaldehyde; Catechol; Succinyl-CoA; Phenol; 4-Hydroxybenzoate; Benzoate; 2,3-Dihydroxybenzoate; 3,4-Dihydroxybenzoate; Acetoacetyl-CoA; Benzoyl-CoA; Glutaryl-CoA; Hydroquinone; 3-Hydroxybenzoate; 2-Hydroxy-2,4-pentadienoate; 2,5-Dihydroxybenzoate; 2-Hydroxymuconate semialdehyde; 3-Oxoadipate; Crotonoyl-CoA; Pimeloyl-CoA; (S)-3-Hydroxybutanoyl-CoA; 3-Carboxy-cis,cis-muconate; 2-Carboxy-2,5-dihydro-5-oxofuran-2-acetate; Benzene; Resorcinol; 2-Maleylacetate; 3-Oxoadipyl-CoA; Glutaconyl-1-CoA; cis,cis-Muconate; 2-Hydroxymuconate; 4-Methoxybenzoate; Benzene-1,2,4-triol; 4-Hydroxybenzoyl-CoA; gamma-Oxalocrotonate; 2-Oxo-2,3-dihydrofuran-5-acetate; 4-Hydroxy-2-oxopentanoate; 2-Pyrone-4,6-dicarboxylate; 3-Hydroxy-cis,cis-muconate; 4-Oxocyclohexanecarboxylate; cis-1,2-Dihydrobenzene-1,2-diol; 4-Carboxy-4-hydroxy-2-oxoadipate; (1E,3E)-4-Hydroxybuta-1,3-diene-1,2,4-tricarboxylate; trans-4-Hydroxycyclohexanecarboxylate; (1E)-4-Oxobut-1-ene-1,2,4-tricarboxylate; 3-Carboxy-2-hydroxymuconate semialdehyde; 4-Carboxy-2-hydroxymuconate semialdehyde; 3-Carboxy-2,5-dihydro-5-oxofuran-2-acetate; 2-Hydroxy-2-hydropyrone-4,6-dicarboxylate; Parapyruvate; 4-Methylene-2-oxoglutarate; (1R,6S)-1,6-Dihydroxycyclohexa-2,4-diene-1-carboxylate; Cyclohexa-1,5-diene-1-carbonyl-CoA; 2-Aminobenzenesulfonate; 3-Sulfocatechol; 3-Hydroxypimeloyl-CoA; 3-Oxopimeloyl-CoA; 6-Carboxyhex-2-enoyl-CoA; 6-Hydroxycyclohex-1-ene-1-carbonyl-CoA; Cyclohexa-2,5-diene-1-carbonyl-CoA; Cyclohexa-1,4-diene-1-carbonyl-CoA; Cyclohex-1-ene-1-carbonyl-CoA; 2-Hydroxycyclohexane-1-carbonyl-CoA; 2-Oxocyclohexane-1-carbonyl-CoA; 6-Oxocyclohex-1-ene-1-carbonyl-CoA; Cyclohexane-1-carboxylate; Cyclohexane-1-carbonyl-CoA; 5-Carboxy-2-pentenoyl-CoA; (S)-5-Oxo-2,5-dihydrofuran-2-acetate; 3,4-Didehydroadipyl-CoA; 3,4-Didehydroadipyl-CoA semialdehyde; 2,3-Epoxy-2,3-dihydrobenzoyl-CoA; 2,6-Dihydroxybenzoate; cis-4-Hydroxycyclohexane-1-carboxylate; 4-Oxocyclohex-2-ene-1-carboxylate; 4-Oxocyclohex-2,5-dienecarboxylate

The pathway described above: Benzoate degradation - Sulfitobacter indolifex
KEGG pathway sinl00362
Class: Metabolism > Xenobiotics biodegradation and metabolism

## Related pathways
  Glycolysis / Gluconeogenesis; Citrate cycle (TCA cycle); Tyrosine metabolism; Phenylalanine metabolism; Chlorocyclohexane and chlorobenzene degradation; Aminobenzoate degradation; Folate biosynthesis
